Exchange and demand reactions in Lentibacillus halodurans CGMCC 1 3702
Subsystem of EMBL GEMs Lentibacillus halodurans CGMCC 1 3702, a genome-scale metabolic model of Lentibacillus halodurans CGMCC 1 3702. It holds 180 reactions.

Boundary reactions, extracellular space, both ways: (S)-Propane-1,2-diol; D-Glucose; H2O; 2',3'-Cyclic AMP; 2',3'-Cyclic CMP; 2',3'-Cyclic GMP; 2',3'-Cyclic UMP; 2-Dehydro-D-gluconate; H+; 2 Hydroxymethyl phenol; 2-Phosphoglycolate; L-Leucine; 3'-AMP; 3'-cmp; 3'-GMP; 3-Methylbutanoic acid; L-alanine-D-glutamate-meso-2,6-diaminoheptanedioate; 3'-UMP; 4-Aminobenzoate; 4-Hydroxybenzaldehyde; 4-Hydroxybenzoate; L-Alanine; Chloride; L-alanine-D-glutamate-meso-2,6-diaminoheptanedioate-D-alanine; 6-Phospho-D-gluconate; L Arabinitol; 4-Aminobutanoate; Acetoacetate; Acetaldehyde; N-Acetyl-D-glucosamine; Acetate; Choline; Phosphate; Riboflavin; Adenosine; Ammonium; L-Malate; D-Alanyl-D-alanine; D-Alanine; L-Glutamine; Glycine; L-Threonine; L-Arginine; Allantoin; Cys-Gly; Maltose; Maltotriose; N-Acetyl-D-glucosamine(anhydrous)N-Acetylmuramic acid; Fe3+; Arbutin; L-Lysine; Ornithine; L-Aspartate; L-Phenylalanine; Potassium; L-Proline; Beta-Alanine; Cellobiose; Methanol; R R 2 3 Butanediol; Butanesulfonate; Butyrate (n-C4:0); Benzaldehyde; Benzoate; Calcium; 1,5-Diaminopentane; Cellulose (n=6 repeating units); Choline sulfate; Magnesium; Mn2+; Co2+; Zinc; Succinate; Formate; Oxalate; CO2; L-Carnitine; Cytosine; Cu2+; O2; L-Glutamate; Cytidine; Diacetyl; Deoxyadenosine; Decanoate (n-C10:0); Deoxycytidine; D-Lactate; Deoxyribose; D-Serine; Deoxyuridine; D-Galacturonate; Octadecanoate (n-C18:0); Tetradecanoate (n-C14:0); Ethanolamine; Ethanol; H2; Fe2+; D-Fructose; Fumarate; Galactitol; D-Glucosamine; Reduced glutathione; D-Gluconate; D-Glucuronate; Glycerol 3-phosphate; Glycine betaine; Glycolate; Glycerol; Guanosine; Oxidized glutathione; Hydrogen peroxide; Guanine; Hydrogen sulfide; Protoheme; Hexanesulfonate; L-Histidine; 4-Hydroxyphenylacetate; Hydroquinone; Hypoxanthine; Taurine; L-Isoleucine; Lactose; L-Lactate; D-Malate; D-Mannose; Two linked disacharide pentapeptide murein units (uncrosslinked, middle of chain); Two disacharide linked murein units, pentapeptide crosslinked tetrapeptide (A2pm->D-ala) (middle of chain); Two disacharide linked murein units, pentapeptide corsslinked tripeptide (A2pm->A2pm) (middle of chain); Three linked disacharide pentapeptide murein units (uncrosslinked, middle of chain); Three disacharide linked murein units (pentapeptide crosslinked tetrapeptide (A2pm->D-ala) tetrapeptide corsslinked tetrapeptide (A2pm->D-ala)) (middle of chain); Two disacharide linked murein units, tetrapeptide corsslinked tetrapeptide (A2pm->D-ala) (middle of chain); Three disacharide linked murein units (tetrapeptide crosslinked tetrapeptide (A2pm->D-ala) & tetrapeptide corsslinked tetrapeptide (A2pm->D-ala)) (middle of chain); Two linked disacharide pentapeptide and tetrapeptide murein units (uncrosslinked, middle of chain); Two linked disacharide tetrapeptide murein units (uncrosslinked, middle of chain); Two linked disacharide tetrapeptide and tripeptide murein units (uncrosslinked, middle of chain); Two linked disacharide pentapeptide and tripeptide murein units (uncrosslinked, middle of chain); L-Methionine; L Methionine S oxide; D-Mannitol; Molybdate; Undecaprenyl-diphospho-N-acetylmuramoyl-(N-acetylglucosamine)-L-ala-D-glu-meso-2,6-diaminopimeloyl-D-ala-D-ala; Undecaprenyl diphosphate; Methanesulfonate; NMN; Nitrite; Nitrate; Nitric oxide; Uridine; Undecaprenyl diphosphate galactose-rhamnose-mannose-abequose-acetyl; Octanoate (n-C8:0).

Boundary reactions, extracellular space, both ways: (R)-Pantothenate; Propionate (n-C3:0); L-Prolinylglycine; Putrescine; Pyruvate; Sulfate; Urate; L-Tryptophan; L-Tyrosine; L-Valine; Spermidine; D-Ribose; Salicin; D-Sorbitol; Sulfur; L-tartrate; Thiamin; Thymidine; Toluene; Trehalose; Undecaprenyl phosphate; Uracil; Xanthine; Xylan (12 backbone units, 3 glcur side chain); Xylan (4 backbone units, 1 glcur side chain); Xylan (8 backbone units, 2 glcur side chain); D-Xylose.

Boundary reactions, cytosol, leaves the system: Bis-molybdopterin guanine dinucleotide; 4-hydroxy-5-methyl-3(2H)-furanone; Oxamate.